Purine nucleoside salvage in Jeotgalibaca porci

Class: Purine metabolism. Proteins placed by automatic annotation (unreviewed entries).

Member: purine-nucleoside phosphorylase (EC 2.4.2.1). Genes: G7058_11035 (A0A6G7WJZ4)
  a purine 2'-deoxy-D-ribonucleoside + phosphate = a purine nucleobase + 2-deoxy-alpha-D-ribose 1-phosphate [RHEA:36431]
